Organism: Allosphingorhabdus lutea. Proteins placed by automatic annotation (unreviewed entries).

Sub-pathway: D-glyceraldehyde 3-phosphate and glycerone phosphate from D-glucose
Step 2 of 4: glucose-6-phosphate isomerase (EC 5.3.1.9). Genes: pgi (LPB140_07435, A0A1L3JBZ7)
  alpha-D-glucose 6-phosphate = beta-D-fructose 6-phosphate [RHEA:11816]

Sub-pathway: D-glyceraldehyde 3-phosphate from glycerone phosphate
Step 1 of 1: triose-phosphate isomerase (EC 5.3.1.1). Genes: tpiA (LPB140_07260, A0A1L3JBU4)
  D-glyceraldehyde 3-phosphate = dihydroxyacetone phosphate [RHEA:18585]

Sub-pathway: pyruvate from D-glyceraldehyde 3-phosphate
Step 2 of 5: phosphoglycerate kinase (EC 2.7.2.3). Genes: pgk (LPB140_07070, A0A1L3JBS7)
  (2R)-3-phosphoglycerate + ATP = (2R)-3-phospho-glyceroyl phosphate + ADP [RHEA:14801]
Step 3 of 5: phosphoglycerate mutase (2,3-diphosphoglycerate-dependent) (EC 5.4.2.11); phosphoglycerate mutase (2,3-diphosphoglycerate-independent) (EC 5.4.2.12). Genes: gpmA (LPB140_01960, A0A1L3J9K6)
  (2R)-2-phosphoglycerate = (2R)-3-phosphoglycerate [RHEA:15901]
Step 4 of 5: phosphopyruvate hydratase (EC 4.2.1.11). Genes: eno (LPB140_07980, A0A1L3JC79)
  (2R)-2-phosphoglycerate = phosphoenolpyruvate + H2O [RHEA:10164]
Step 5 of 5: pyruvate kinase (EC 2.7.1.40). Genes: LPB140_11840 (A0A1L3JE77)
  pyruvate + ATP = phosphoenolpyruvate + ADP + H(+) [RHEA:18157]

Not placed at a step:
Other members. Genes: LPB140_07075 (A0A1L3JBZ2)

Pathway: glycolysis (carbohydrate degradation) in Allosphingorhabdus lutea.
